Pathway: Folate transport and metabolism - Campylobacter jejuni subsp. jejuni NCTC 11168 = ATCC 700819
KEGG pathway cje04981
Organism: Campylobacter jejuni subsp. jejuni NCTC 11168 = ATCC 700819 (Prokaryotes > Bacteria > Campylobacterota > Campylobacter)
Derived from the reference map by orthology, which does not show that the pathway is active here.
Class: Organismal Systems > Digestive system

[Genes]
  glyA (Cj0402): serine hydroxymethyltransferase [K00600; EC 2.1.2.1]
  Cj1208: 5-formyltetrahydrofolate cyclo-ligase [K01934; EC 6.3.3.2]
